Sulfur Metabolism (Methanesulfonate) (SMP0644915)

Organism: Alloprevotella tannerae ATCC 51259
Category: Metabolite Pathway / Metabolic
Propagated by homology from SMP0000944

Summary
The sulfur metabolism pathway starts in three possible ways. The first is the uptake of sulfate through an active transport reaction via a sulfate transport system containing an ATP-binding protein which hydrolyses ATP. Sulfate is converted by the sulfate adenylyltransferase enzymatic complex to adenosine phosphosulfate through the addition of adenine from a molecule of ATP, along with one phosphate group. Adenosine phosphosulfate is further converted to phoaphoadenosine phosphosulfate through an ATP hydrolysis and dehydrogenation reaction by the adenylyl-sulfate kinase. Phoaphoadenosine phosphosulfate is finally dehydrogenated and converted to sulfite by phosphoadenosine phosphosulfate reductase. This reaction requires magnesium, and adenosine 3',5'-diphosphate is the bi-product. A thioredoxin is also oxidized. Sulfite can also be produced from the dehydrogenation of cyanide along with the conversion of thiosulfate to thiocyanate by the thiosulfate sulfurtransferase enzymatic complex. Sulfite next undergoes a series of reactions that lead to the production of pyruvic acid, which is a precursor for pathways such as gluconeogenesis. The first reaction in this series is the conversion of sulfite to hydrogen sulfide through hygrogenation and the deoxygenation of sulfite to form a water molecule. The reaction is catalyzed by the sulfite reductase [NADPH] flavoprotein alpha and beta components. Siroheme, 4Fe-4S, flavin mononucleotide, and FAD function as cofactors or prosthetic groups. Hydrogen sulfide next undergoes dehydrogenation in a reversible reaction to form L-Cysteine and acetic acid, via the cysteine synthase complex and the coenzyme pyridoxal 5'-phosphate. L-Cysteine is dehydrogenated and converted to 2-aminoacrylic acid (a bronsted acid) and hydrogen sulfide(which may be reused) by a larger enzymatic complex composed of cysteine synthase A/B, protein malY, cystathionine-β-lyase, and tryptophanase, along with the coenzyme pyridoxal 5'-phosphate. 2-aminoacrylic acid isomerizes to 2-iminopropanoate, which along with a water molecule and a hydrogen ion is lastly converted to pyruvic acid and ammonium in a spontaneous fashion. The second possible initial starting point for sulfur metabolism is the import of taurine(an alternate sulfur source) into the cytoplasm via the taurine ABC transporter complex. Taurine, oxoglutaric acid, and oxygen are converted to sulfite by the alpha-ketoglutarate-dependent taurine dioxygenase. Carbon dioxide, succinic acid, and aminoacetaldehyde are bi-products of this reaction. Sulfite next enters pyruvic acid synthesis as already described. The third variant of sulfur metabolism starts with the import of an alkyl sulfate, in this case 1-butanesulfonate, into the cytoplasm via an aliphatic sulfonate ABC transporter complex which hydrolyses ATP. 1-butanesulfonate is dehydrogenated and along with oxygen is converted to sulfite and betaine aldehyde by the FMNH2-dependent alkanesulfonate monooxygenase enzyme. Water and flavin mononucleotide(which is used in a subsequent reaction as a prosthetic group) are also produced. Sulfite is next converted to pyruvic acid by the process already described.

Reactions among these elements
1. 2-Aminoacrylic acid => 2-iminopropanoate
2. 2-iminopropanoate + Water + Hydrogen Ion => Ammonium + Pyruvic acid
3. Adenosine triphosphate + Adenosine phosphosulfate => Adenosine diphosphate + Phosphoadenosine phosphosulfate; catalysed by Adenylyl-sulfate kinase

Proteins
Fibronectin; Sulfate adenylyltransferase subunit 2; Sulfate adenylyltransferase subunit 1; Adenylyl-sulfate kinase; Oxidoreductase; Pantothenate kinase; Membrane protein; 8-amino-7-oxononanoate synthase; 3'(2'),5'-bisphosphate nucleotidase cysQ; 3-deoxy-7-phosphoheptulonate synthase; Pyruvate dehydrogenase

Genes in the diagram
GCWU000325_00864, cysD, GCWU000325_00896, folC, GCWU000325_02450

Compounds and other labels in the diagram
2-Aminoacrylic acid; 2-iminopropanoate; Acetic acid; Adenosine 3',5'-diphosphate; Adenosine diphosphate; Adenosine phosphosulfate; Adenosine triphosphate; Aminoacetaldehyde; Ammonium; Carbon dioxide; Cyanide; Disulfide ; Flavin Mononucleotide; FMNH2; Hydrogen Ion; Hydrogen sulfide; L-Cysteine; Magnesium; methanesulfonate; NADP; NADPH; O-Acetylserine; oxidized thioredoxin ; Oxoglutaric acid; Oxygen; Phosphate; Phosphoadenosine phosphosulfate; Protein; Pyridine; Pyridoxal 5'-phosphate; Pyrophosphate; Pyruvate; Pyruvic acid; reduced thioredoxin; Succinic acid; Sulfate; Sulfite; Taurine; Tetrahydrofolate; Thiocyanate; Thiosulfate; Water; Betaine aldehyde